Predicted complex CMTM4-PCDH10-SLC30A7-SLC34A2 and others
Organism: Homo sapiens
Complex Portal accession: CPX-21379

Components:
- SYNGR2 (Synaptogyrin-2, UniProt O43760)
- SLC34A2 (Sodium-dependent phosphate transport protein 2B, UniProt O95436)
- ST3GAL1 (CMP-N-acetylneuraminate-beta-galactosamide-alpha-2,3-sialyltransferase 1, UniProt Q11201)
- CMTM4 (CKLF-like MARVEL transmembrane domain-containing protein 4, UniProt Q8IZR5)
- SLC30A7 (Zinc transporter 7, UniProt Q8NEW0)
- PCDH10 (Protocadherin-10, UniProt Q9P2E7)

hu.MAP: huMAP3_01728.1
Evidence: machine learning method evidence used in automatic assertion (ECO:0008004)